A KEGG organism pathway
Organism: Acidithiobacillus ferrooxidans ATCC 53993 (Prokaryotes > Bacteria > other Pseudomonadota > Acidithiobacillus)
Genes are placed on KEGG's reference pathway by orthology. The organism may not use every step.

## Reaction sequence 1 (genes listed for only part of it)
1) Pyruvate => (R)-2-Methylmalate. Reaction R07399. No gene is listed for this step.
2) (R)-2-Methylmalate <=> 2-Methylmaleate. (R)-2-Methylmalate <=> 2-Methylmaleate + H2O (R03896, EC 4.2.1.35). Catalysed by 3-isopropylmalate/(R)-2-methylmalate dehydratase large subunit: Lferr_0775; 3-isopropylmalate/(R)-2-methylmalate dehydratase small subunit: Lferr_0776.
3) 2-Methylmaleate <=> D-erythro-3-Methylmalate. 2-Methylmaleate + H2O <=> D-erythro-3-Methylmalate (R03898, EC 4.2.1.35). Catalysed by 3-isopropylmalate/(R)-2-methylmalate dehydratase large subunit: Lferr_0775; 3-isopropylmalate/(R)-2-methylmalate dehydratase small subunit: Lferr_0776.
4) D-erythro-3-Methylmalate <=> 2-Oxobutanoate. 2-Oxobutanoate + CO2 + NADH + H+ <=> D-erythro-3-Methylmalate + NAD+ (R00994, EC 1.1.1.85). Catalysed by 3-isopropylmalate dehydrogenase: Lferr_1732.

## Further reactions
Pyruvate => (S)-2-Acetolactate. (S)-2-Acetolactate + CO2 <=> 2 Pyruvate (R00226, EC 2.2.1.6). Catalysed by acetolactate synthase I/II/III large subunit: Lferr_0892; acetolactate synthase I/III small subunit: Lferr_0893.
Itaconate <=> Itaconyl-CoA. ATP + Itaconate + CoA <=> ADP + Orthophosphate + Itaconyl-CoA (R02404, EC 6.2.1.5). Catalysed by succinyl-CoA synthetase alpha subunit: Lferr_0589; succinyl-CoA synthetase beta subunit: Lferr_0587.

The pathway described above: C5-Branched dibasic acid metabolism - Acidithiobacillus ferrooxidans ATCC 53993
KEGG pathway afe00660
Class: Metabolism > Carbohydrate metabolism
